Polypeptide chain elongation in marine gamma proteobacterium HTCC2143

Class: Protein biosynthesis. Proteins placed by automatic annotation (unreviewed entries).

Other members. Genes: efp (GP2143_14751, A0Y8S0)
